# Protein homeostasis > proteolysis > metallopeptidase activities > M48 families > zinc metalloprotease (STE24)

Organism: Oryza alta
Source: MapMan bin assignment (PLAZA 5.0)

Genes assigned to this bin (2):
- GWHGAZTO020099
- GWHGAZTO071752

Identifier: 19.4.5.5.2
Parent bin: Protein homeostasis > proteolysis > metallopeptidase activities > M48 families
